# redox > thioredoxin > PDIL;redox > thioredoxin;PS > lightreaction > photosystem II

Organism: Chlamydomonas reinhardtii
Source: MapMan bin assignment (MapMan 3, JGI v5.5)

redox > thioredoxin > PDIL;redox > thioredoxin;PS > lightreaction > photosystem II > biogenesis (1):
CHLRE_02g088200v5

Parent bin: redox > thioredoxin > PDIL;redox > thioredoxin;PS > lightreaction
Child terms with annotated genes: redox > thioredoxin > PDIL;redox > thioredoxin;PS > lightreaction > photosystem II > biogenesis (1)
